# Polyketide sugar unit biosynthesis - Rubrobacter xylanophilus
KEGG pathway rxy00523
Organism: Rubrobacter xylanophilus (Prokaryotes > Bacteria > Actinomycetota > Rubrobacter)
Genes are placed on KEGG's reference pathway by orthology. The organism may not use every step.
Class: Metabolism > Metabolism of terpenoids and polyketides

dTDP-L-Rha biosynthesis, Glc-1P => dTDP-L-Rha (module M00793, complete in this genome):
Step 1: D-Glucose 1-phosphate => dTDP-glucose. dTTP + D-Glucose 1-phosphate <=> Diphosphate + dTDP-glucose (R02328, EC 2.7.7.24). Catalysed by glucose-1-phosphate thymidylyltransferase: Rxyl_3121.
Step 2: dTDP-glucose => dTDP-4-oxo-6-deoxy-D-glucose. dTDP-glucose <=> dTDP-4-oxo-6-deoxy-D-glucose + H2O (R06513, EC 4.2.1.46). Catalysed by dTDP-glucose 4,6-dehydratase: Rxyl_3114, Rxyl_3122.
Step 3: dTDP-4-oxo-6-deoxy-D-glucose <=> dTDP-4-dehydro-beta-L-rhamnose (R06514, EC 5.1.3.13). Catalysed by dTDP-4-dehydrorhamnose 3,5-epimerase: Rxyl_3120.
Step 4: dTDP-4-dehydro-beta-L-rhamnose => dTDP-L-rhamnose. dTDP-L-rhamnose + NADP+ <=> dTDP-4-dehydro-beta-L-rhamnose + NADPH + H+ (R02777, EC 1.1.1.133). Catalysed by dTDP-4-dehydrorhamnose reductase: Rxyl_3106.

Modules complete in this genome:
* dTDP-L-Rha biosynthesis, Glc-1P => dTDP-L-Rha (M00793)
